Organism: Malus domestica
Source: MapMan bin assignment (PLAZA 5.0)

Genes assigned to this bin (2):
- MD14G1189200
- MD06G1183200

MapMan bin: RNA biosynthesis > organelle machinery > RNA polymerase activities > plastid-encoded RNA polymerase (PEP) complex > essential co-factor components > component PAP2/TAC2
Identifier: 15.6.1.2.2.2
Parent bin: RNA biosynthesis > organelle machinery > RNA polymerase activities > plastid-encoded RNA polymerase (PEP) complex > essential co-factor components
